MapMan bin: Phytohormone action > signalling peptides
Species: Glycine max
Database: MapMan bin assignment (MapMan store resource 533)
Identifier: 11.10
Parent bin: Phytohormone action
Child terms with annotated genes: Phytohormone action > signalling peptides > NCRP (non-cysteine-rich-peptide) category (294); Phytohormone action > signalling peptides > CRP (cysteine-rich-peptide) category (180)

Phytohormone action > signalling peptides > NCRP (non-cysteine-rich-peptide) category (294):
glyma.06g069400, LOC100791775, LOC100809780, LOC100305911, LOC100813189, LOC100797153, glyma.20g165500, LOC102668998, RIC2, LOC100796181, LOC100500558, glyma.13g103000, glyma.15g155800, LOC100780113, glyma.11g173600, LOC100782360, glyma.12g009000, LOC100815339, LOC100789083, LOC100779315, LOC100500455, LOC100807989, glyma.07g260900, glyma.13g209300, LOC102663554,
glyma.06g214600, LOC112998403, glyma.11g052000, NIC2, glyma.17g237600, LOC102665619, glyma.17g177200, glyma.15g085800, LOC100500603, LOC102667218, LOC100808726, LOC100780446, LOC100818175, glyma.13g232300, glyma.01g196700, LOC100796709, glyma.19g048400, glyma.01g190200, LOC100809695, LOC100795632, glyma.05g186300, glyma.04g215100, glyma.06g043600, LOC100815379, glyma.06g048200,
glyma.09g048500, LOC112997784, LOC100790055, LOC100794698, glyma.13g263500, glyma.08g144800, glyma.17g176700, glyma.02g084000, glyma.04g168400, LOC100306194, LOC100809764, glyma.02g115000, glyma.20g017800, LOC100785198, glyma.20g115800, glyma.17g233500, LOC100526995, glyma.01g184800, glyma.06g144000, LOC102666388, LOC100809315, LOC100780101, LOC100526891, glyma.05g205400, glyma.20g185400,
glyma.18g061600, LOC102662349, LOC100781224, LOC100804889, LOC100779124, glyma.20g042900, LOC100789534, LOC100787944, LOC100804662, glyma.04g217800, PSK5, LOC100813889, LOC100806978, glyma.02g248900, glyma.06g319600, glyma.20g128300, LOC100776350, glyma.16g067300, glyma.10g208500, LOC100819887, LOC100782574, LOC100813139, LOC100776936, LOC121172898, glyma.13g226600,
glyma.08g025400, glyma.10g208400, glyma.10g262500, glyma.08g010200, LOC100814382, LOC100792943, LOC100526951, LOC100812406, glyma.01g152800, LOC112998579, glyma.06g010000, glyma.11g057200, glyma.05g107800, glyma.03g125900, glyma.10g154900, glyma.05g099700, LOC100785174, LOC106795388, LOC100791334, LOC100810256, LOC100793631, LOC100526882, LOC100778128, LOC100811489, LOC100527025,
LOC100819046, glyma.11g045000, LOC100805059, glyma.10g024900, glyma.08g145000, glyma.17g176900, LOC100784605, glyma.05g189500, LOC100803494, LOC100306697, IDL2A, glyma.06g148200, LOC100807582, glyma.06g214100, glyma.14g036500, LOC100810872, LOC100779554, LOC100803152, LOC100806293, glyma.01g195700, glyma.03g238600, LOC100500368, glyma.19g128400, LOC100789704, LOC100802757,
LOC100792919, glyma.07g219600, LOC100305447, glyma.01g185000, LOC100796415, LOC100819493, LOC100797812, LOC100778465, glyma.15g103500, glyma.08g147100, glyma.16g108500, LOC100800220, LOC100796799, glyma.10g205100, LOC106796755, glyma.11g137600, glyma.06g231800, glyma.16g164100, RIC1, glyma.20g130100, LOC100806817, glyma.08g012300, LOC100790518, glyma.10g274200, LOC112999516,
glyma.17g237700, glyma.05g083900, LOC100500399, glyma.20g182300, glyma.13g171400, LOC102668116, glyma.01g244000, glyma.10g237100, glyma.10g226800, LOC100775762, LOC100527200, LOC112998575, glyma.18g076400, glyma.06g151100, glyma.02g282300, LOC102669448, KAPP1, glyma.09g227700, LOC100809356, glyma.16g108700, glyma.07g235300, glyma.13g309000, glyma.06g148100, glyma.07g047000, LOC102662187,
glyma.02g270600, glyma.08g262400, LOC112999953, glyma.15g186700, LOC100819611, glyma.09g218000, glyma.08g235100, glyma.19g103800, glyma.17g166300, glyma.16g170400, glyma.06g194600, LOC106796786, glyma.15g184800, glyma.03g151600, LOC100305860, LOC100815187, glyma.13g271600, glyma.15g080400, LOC102663577, glyma.13g171500, PSK1, glyma.14g046400, LOC113000768, LOC100792621, LOC106798674,
glyma.16g108400, glyma.11g057400, LOC102661372, LOC100808284, glyma.05g219100, glyma.12g235600, LOC100785822, LOC100788443, LOC100818541, glyma.14g086800, LOC100802880, glyma.05g084000, LOC100500430, LOC102661214, glyma.05g134700, glyma.07g204600, glyma.02g278000, glyma.20g027000, LOC100802727, glyma.20g182200, glyma.17g056000, KAPP2, LOC100782109, LOC100306207, LOC100306489,
LOC100790962, LOC100792614, LOC100527209, glyma.10g057200, glyma.20g128500, glyma.14g032000, glyma.08g118500, glyma.06g221500, LOC100818792, LOC100527002, NIC1, glyma.16g047700, glyma.11g057300, LOC100802712, glyma.u000700, LOC100527473, LOC100787506, glyma.10g122700, LOC112999564, LOC100799293, glyma.08g026100, glyma.19g183200, LOC100781363, LOC100790281, LOC121173136,
glyma.01g079000, glyma.16g015200, glyma.19g236000, LOC100807225, LOC100797236, glyma.20g233400, PSK3, glyma.11g082100, LOC102662480, LOC100527693, PSK-GAMMA1, glyma.19g117800, glyma.17g176500, LOC113001686, glyma.01g056400, LOC100778064, glyma.13g143700, glyma.02g079700, LOC100801889

Phytohormone action > signalling peptides > CRP (cysteine-rich-peptide) category (180):
GASA1, GASA10, GASA11, GASA12, GASA13, GASA14, GASA15, GASA16, GASA17, GASA18, GASA19, GASA21, GASA22, GASA23, GASA24, GASA26, GASA27, GASA28, GASA29, GASA3, GASA31, GASA32, GASA33, GASA34, GASA35,
GASA36, GASA37, GASA4, GASA5, GASA6, GASA7, GASA8, GASA9, glyma.01g242700, glyma.02g048500, glyma.02g235000, glyma.04g087500, glyma.04g112400, glyma.05g187500, glyma.06g248500, glyma.07g262900, glyma.08g108100, glyma.08g108700, glyma.08g145800, glyma.08g249400, glyma.09g133000, glyma.10g135000, glyma.10g223600, glyma.11g001600, glyma.11g241100,
glyma.12g149500, glyma.12g206100, glyma.13g053700, glyma.13g219200, glyma.13g276200, glyma.13g295800, glyma.13g365900, glyma.14g202900, glyma.16g090600, glyma.16g110600, glyma.17g011100, glyma.18g271200, glyma.20g066000, glyma.u027000, glyma.u027100, LOC100305387, LOC100305394, LOC100305412, LOC100305414, LOC100305416, LOC100305428, LOC100305433, LOC100305653, LOC100305699, LOC100305899,
LOC100306142, LOC100306190, LOC100306366, LOC100306584, LOC100499640, LOC100499643, LOC100499644, LOC100500295, LOC100500513, LOC100500553, LOC100526843, LOC100527178, LOC100527268, LOC100527368, LOC100775865, LOC100775931, LOC100776324, LOC100776859, LOC100776868, LOC100779523, LOC100779704, LOC100780062, LOC100780330, LOC100780851, LOC100781140,
LOC100781248, LOC100782307, LOC100783024, LOC100784068, LOC100784715, LOC100784825, LOC100785185, LOC100785999, LOC100787484, LOC100787736, LOC100789555, LOC100790103, LOC100790235, LOC100790759, LOC100790919, LOC100791236, LOC100791314, LOC100791403, LOC100792573, LOC100792589, LOC100793523, LOC100793784, LOC100794169, LOC100795151, LOC100795363,
LOC100796320, LOC100797031, LOC100798646, LOC100799158, LOC100799780, LOC100800185, LOC100800204, LOC100800556, LOC100800695, LOC100801164, LOC100801169, LOC100803996, LOC100804042, LOC100804735, LOC100804875, LOC100806488, LOC100807151, LOC100807266, LOC100807847, LOC100809700, LOC100809870, LOC100811422, LOC100811653, LOC100814046, LOC100814100,
LOC100814982, LOC100815004, LOC100815404, LOC100815621, LOC100815737, LOC100817014, LOC100818577, LOC102659425, LOC102659740, LOC102659819, LOC102659890, LOC102659961, LOC102662737, LOC102662905, LOC102663244, LOC102664041, LOC102664177, LOC102664760, LOC102664780, LOC102667008, LOC102667984, LOC102668641, LOC102669361, LOC102670118, LOC102670289,
LOC106795448, LOC106796302, LOC106797139, LOC113000103, LOC116423798
